MapMan bin: Multi-process regulation > calcium-dependent signalling
Species: Oryza brachyantha
Database: MapMan bin assignment (PLAZA 5.0)
Identifier: 27.7
Parent bin: Multi-process regulation
Child terms with annotated genes: Multi-process regulation > calcium-dependent signalling > calcium sensor (CaM) (4); Multi-process regulation > calcium-dependent signalling > calcium sensor (CML) (66); Multi-process regulation > calcium-dependent signalling > SnRK2-interacting calcium sensor activities (8); Multi-process regulation > calcium-dependent signalling > calcium sensor and kinase (CPK) (28); Multi-process regulation > calcium-dependent signalling > calcium sensor and kinase (CCaMK) (1); Multi-process regulation > calcium-dependent signalling > CBL-CIPK calcium sensor and kinase complex (38)

Multi-process regulation > calcium-dependent signalling > calcium sensor (CaM) (4):
- OB01G20790
- OB03G25190
- OB07G32400
- LOC102710699 (calmodulin-2)

Multi-process regulation > calcium-dependent signalling > calcium sensor (CML) (66):
- LOC102699469 (probable calcium-binding protein CML17)
- LOC102700062 (calcium-dependent protein kinase 15)
- LOC102700288 (probable calcium-binding protein CML36)
- LOC102703047 (calcium-dependent protein kinase 19)
- LOC102703822 (probable calcium-binding protein CML35)
- LOC102704243 (probable calcium-binding protein CML18)
- LOC102708351 (calcium-dependent protein kinase 20)
- LOC102709198 (polcalcin Phl p 7)
- LOC102709415 (probable calcium-binding protein CML28)
- LOC102710699 (calmodulin-2)
- LOC102711103 (probable calcium-binding protein CML11)
- LOC102712046 (putative calcium-binding protein CML23)
- LOC102712160 (probable calcium-binding protein CML22)
- LOC102712206 (putative calmodulin-like protein 6)
- LOC102713507 (calcium-dependent protein kinase 28)
- LOC102713724 (calmodulin-like protein 4)
- LOC102714233 (calcium-dependent protein kinase 1)
- LOC102714399 (calmodulin-like protein 30)
- LOC102715661 (probable calcium-binding protein CML22)
- LOC102715980 (probable calcium-binding protein CML36)
- LOC102716366 (calcium-dependent protein kinase 25)
- LOC102716739 (probable calcium-binding protein CML25/26)
- LOC102718115 (probable calcium-binding protein CML16)
- LOC102718407 (calcium-dependent protein kinase 2)
- LOC102718965 (calcium-dependent protein kinase 24)
- LOC102719123 (probable calcium-binding protein CML21)
- LOC102719467 (probable calcium-binding protein CML27)
- LOC102719717 (calmodulin-like protein 1)
- LOC102720541 (probable calcium-binding protein CML7)
- LOC102721322 (putative calcium-binding protein CML19)
- LOC102721602 (probable calcium-binding protein CML31)
- LOC102721790 (probable calcium-binding protein CML25/26)
- OB0083G10040
- OB01G20790
- OB01G31440
- OB01G41040
- OB01G53030
- OB02G16770
- OB02G38510
- OB02G45320
- OB03G25190
- OB03G37200
- OB03G43690
- OB03G45580
- OB03G45590
- OB05G19910
- OB05G22500
- OB05G27250
- OB05G28700
- OB05G34390
- OB06G13560
- OB06G14410
- OB07G12880
- OB07G15580
- OB07G15610
- OB07G27920
- OB07G32400
- OB08G30300
- OB10G16450
- Ob11g0083C03_17
- OB11G11780
- OB11G12210
- OB12G12670
- OB12G16160
- OB12G20320
- OB12G24800

Multi-process regulation > calcium-dependent signalling > SnRK2-interacting calcium sensor activities (8):
LOC102707238, OB10G13000, LOC102709156, LOC102706962, LOC102706403, LOC102705935, LOC102706679, LOC102707798

Multi-process regulation > calcium-dependent signalling > calcium sensor and kinase (CPK) (28):
- OB03G43690
- OB11G11920
- LOC102713507 (calcium-dependent protein kinase 28)
- OB02G45320
- LOC102713434 (calcium-dependent protein kinase 18)
- OB12G20320
- LOC102714233 (calcium-dependent protein kinase 1)
- LOC102703758 (calcium-dependent protein kinase 7)
- LOC102718965 (calcium-dependent protein kinase 24)
- OB05G27250
- LOC102700062 (calcium-dependent protein kinase 15)
- OB03G43730
- LOC102705871 (calcium-dependent protein kinase 3)
- LOC102708351 (calcium-dependent protein kinase 20)
- OB02G12010
- OB03G37200
- OB09G22900
- LOC102716366 (calcium-dependent protein kinase 25)
- OB07G12880
- LOC102699387 (calcium-dependent protein kinase 8)
- OB12G16160
- OB05G28700
- OB04G29940
- LOC102716656 (calcium-dependent protein kinase 5)
- OB08G28890
- LOC102720080 (calcium-dependent protein kinase 23)
- LOC102718407 (calcium-dependent protein kinase 2)
- LOC102703047 (calcium-dependent protein kinase 19)

Multi-process regulation > calcium-dependent signalling > calcium sensor and kinase (CCaMK) (1):
OB05G28480

Multi-process regulation > calcium-dependent signalling > CBL-CIPK calcium sensor and kinase complex (38):
LOC102699786, LOC102700504, LOC102700566, LOC102702145, LOC102703945, LOC102704263, LOC102706007, LOC102706666, LOC102706812, LOC102707091, LOC102708655, LOC102708933, LOC102709631, LOC102709989, LOC102710104, LOC102710930, LOC102711381, LOC102713102, LOC102714106, LOC102715165, LOC102715242, LOC102716732, LOC102717956, LOC102718129, LOC102718964,
LOC102721290, LOC102721312, LOC102721932, OB01G40550, OB01G40560, OB05G30180, OB05G31460, OB07G12450, OB07G31770, OB08G23620, OB09G16980, OB09G17000, OB12G24530
